A KEGG organism pathway
Organism: Dokdonia sp. 4H-3-7-5 (Prokaryotes > Bacteria > Bacteroidota > Dokdonia)
Projected from a reference pathway through KEGG orthologs, so not all of it need apply to this organism.

Genes:
Krodi_0939: OmpA/MotB domain protein [K02557]
Krodi_0842: OmpA/MotB domain protein [K02557]
Krodi_0084: OmpA/MotB domain protein [K02557]
Krodi_2724: RNA polymerase, sigma 70 subunit, RpoD subfamily [K03086]
Krodi_1910: RNA polymerase, sigma 70 subunit, RpoD subfamily [K03086]
Krodi_1766: RNA polymerase, sigma 54 subunit, RpoN [K03092]

This pathway is Flagellar assembly - Dokdonia sp. 4H-3-7-5.
KEGG pathway kdi02040
Class: Cellular Processes > Cell motility
